Metabolic network metatlas_HumanGEM of Homo sapiens (Human): one group of reactions.

- (MAR07244): H2O + heparan sulfate, degradation product 18 => H+ + heparan sulfate, degradation product 19 + sulfate [lysosome]. Genes: SGSH
- (MAR04511): ATP + CoA + Dodecanedioic Acid => AMP + PPi + Dodecanedioyl Coenzyme A [cytoplasm]
- (MAR04482): adenosine + H2O => inosine + NH3 [extracellular region]. Genes: ADA2 or ADA
- (MAR04527): N-acetyl-D-mannosamine <=> N-acetylglucosamine [cytoplasm]. Genes: RENBP
- (MAR05373): CoA + FAD + H2O + NAD+ + 5,8,11,14-Eicosatetraenoyl Coenzyme A => acetyl-CoA + FADH2 + H+ + NADH + 3,6,9,12-Octadecatetraenoyl Coenzyme A [mitochondrion]. Genes: ACADVL and HADHA and HADHB
- (MAR07464): H2O + keratan sulfate II (core 2-linked), degradation product 7 => keratan sulfate II (core 2-linked), degradation product 8 + N-acetylglucosamine [lysosome]. Genes: HEXA or HEXB or HEXD
- (MAR05160): 8022 ATP + 262 glycyl-tRNA(gly) + 8023 H2O + 134 L-alanyl-tRNA(ala) + 134 L-arginyl-tRNA(arg) + 138 L-asparaginyl-tRNA(asn) + 176 L-aspartyl-tRNA(asp) + 48 L-cysteinyl-tRNA(cys) + 110 L-glutaminyl-tRNA(gln) + 186 L-glutamyl-tRNA(glu) + 62 L-histidyl-tRNA(his) + 104 L-isoleucyl-tRNA(ile) + 166 L-leucyl-tRNA(leu) + 154 L-lysyl-tRNA(lys) + 48 L-methionyl-tRNA(met) + 98 L-phenylalanyl-tRNA(phe) + 114 L-prolyl-tRNA(pro) + 278 L-seryl-tRNA(ser) + 182 L-threonyl-tRNA(thr) + 60 L-tryptophanyl-tRNA(trp) + 98 L-tyrosyl-tRNA(tyr) + 122 L-valyl-tRNA(val) => 8022 ADP + fibrinogen + 10622 H+ + 8022 Pi + 134 tRNA(ala) + 134 tRNA(arg) + 138 tRNA(asn) + 176 tRNA(asp) + 48 tRNA(cys) + 110 tRNA(gln) + 186 tRNA(glu) + 262 tRNA(gly) + 62 tRNA(his) + 104 tRNA(ile) + 166 tRNA(leu) + 154 tRNA(lys) + 48 tRNA(met) + 98 tRNA(phe) + 114 tRNA(pro) + 278 tRNA(ser) + 182 tRNA(thr) + 60 tRNA(trp) + 98 tRNA(tyr) + 122 tRNA(val) [cytoplasm]. Genes: FGA
- (MAR00319): (13Z)-docosenoyl-CoA + AMP + PPi <=> ATP + cis-erucic acid + CoA [cytoplasm]. Genes: SLC27A2 or ACSL1 or ACSBG1 or ACSBG2 or ACSL3 or ACSL4 or ACSL5 or ACSL6 or MEIKIN
- (MAR12333): 1-hydroxy S-ibuprofen + UDP-glucuronate => 1-hydroxy S-ibuprofen-glucuronide + UDP [endoplasmic reticulum]. Genes: UGT1A3 or UGT1A9 or UGT2B7
- (MAR03068): 3-hydroxydocosanoyl-CoA + NAD+ => 3-oxodocosanoyl-CoA + H+ + NADH [peroxisome]. Genes: HSD17B4 and EHHADH and ACAA1
- (MAR07978): PAPS + testosterone => H+ + PAP + testosterone sulfate [cytoplasm]. Genes: SULT2A1
- (MAR01020): 5,6-epoxytetraene + H2O <=> lipoxin B4 [cytoplasm]. Genes: EPHX1 or EPHX2
- (MAR00016): 0.0001 (10Z)-heptadecenoic acid + 0.0023 (11Z,14Z)-eicosadienoic acid + 0.0003 (11Z,14Z,17Z)-eicosatrienoic acid + 0.0002 (13Z)-eicosenoic acid + 0.003 (13Z)-octadecenoic acid + 0.0001 (13Z,16Z)-docosadienoic acid + 0.0001 (4Z,7Z,10Z,13Z,16Z)-DPA + 0.0001 (6Z,9Z)-octadecadienoic acid + 0.0001 (6Z,9Z,12Z,15Z,18Z)-TPA + 0.0001 (6Z,9Z,12Z,15Z,18Z,21Z)-THA + 0.0001 (7Z)-octadecenoic acid + 0.0004 (7Z)-tetradecenoic acid + 0.0023 (9E)-tetradecenoic acid + 0.0001 (9Z,12Z,15Z,18Z)-TTA + 0.0001 (9Z,12Z,15Z,18Z,21Z)-TPA + 0.0001 10,13,16,19-docosatetraenoic acid + 0.0001 10,13,16-docosatriynoic acid + 0.0001 12,15,18,21-tetracosatetraenoic acid + 0.0001 13,16,19-docosatrienoic acid + 0.0045 7-palmitoleic acid + 0.0002 8,11-eicosadienoic acid + 0.001 9-eicosenoic acid + 0.0037 9-heptadecylenic acid + 0.0008 adrenic acid + 0.0051 arachidonate + 0.0002 behenic acid + 0.0001 cerotic acid + 0.0001 cis-cetoleic acid + 0.0002 cis-erucic acid + 0.0046 cis-gondoic acid + 0.0204 cis-vaccenic acid + 0.0012 DHA + 0.0021 dihomo-gamma-linolenate + 0.0009 DPA + 0.0009 eicosanoate + 0.0001 elaidate + 0.0009 EPA + 0.0005 gamma-linolenate + 0.0001 henicosanoic acid + 0.0061 lauric acid + 0.0001 lignocerate + 0.1573 linoleate + 0.0073 linolenate + 0.0001 margaric acid + 0.0001 mead acid + 0.035 myristic acid + 0.0001 nervonic acid + 0.0001 nonadecylic acid + 0.383 oleate + 0.0004 omega-3-arachidonic acid + 0.2478 palmitate + 0.0395 palmitolate + 0.0039 pentadecylic acid + 0.0001 physeteric acid + 0.0613 stearate + 0.0001 stearidonic acid + 0.0001 tricosanoic acid + 0.0001 tridecylic acid + 0.0001 ximenic acid => NEFA blood pool out [extracellular region]
- (MAR02987): (6Z,9Z,12Z,15Z,18Z,21Z)-tetracosahexaenoyl-CoA + AMP + PPi <=> (6Z,9Z,12Z,15Z,18Z,21Z)-THA + ATP + CoA [endoplasmic reticulum]. Genes: SLC27A2 or ACSL1 or ACSBG1 or ACSBG2 or ACSL3 or ACSL4 or ACSL5 or ACSL6 or MEIKIN
- (MAR01653): 3alpha,7alpha,12alpha-trihydroxy-5beta-24-oxocholestanoyl-CoA + CoA => choloyl-CoA + propanoyl-CoA [mitochondrion]. Genes: ACAA1 or MYO5B or SCP2
- (MAR01223): 6(S)-hydroxy-tetradeca-(4E,8Z)-dienoate + O2 => 6(S)-hydroxy-tetradeca-(2E,4E,8Z)-trienoate + H2O2 [mitochondrion]. Genes: ACOX1 or ACOX3
- (MAR02375): gamma-linolenoyl-CoA + 4 H+ + 2 malonyl-CoA + 2 NADPH + 2 O2 => 4 CO2 + 2 CoA + dihomo-gamma-linolenoyl-CoA + 2 H2O + 2 NADP+ [endoplasmic reticulum]
- (MAR03625): cholesterol + lauroyl-CoA => cholesterol-ester-laur + CoA [endoplasmic reticulum]. Genes: SOAT1 or SOAT2
- (MAR01611): 3alpha,7alpha,12alpha-trihydroxy-5beta-cholestan-26-al + H2O + NAD+ => 3alpha,7alpha,12alpha-trihydroxy-5beta-cholestanate + 2 H+ + NADH [cytoplasm]. Genes: CYP27A1
- (MAR03654): (13Z)-docosenoyl-CoA + cholesterol => cholesterol-ester-13-docose + CoA [endoplasmic reticulum]. Genes: SOAT1 or SOAT2
- (MAR12874): PAPS + thiomethyl-sulphoxide-conjugate-acetaminophen => H+ + PAP + thiomethyl-sulphoxide-acetaminophen-sulphate [cytoplasm]
- (MAR02153): acetoacetyl-[ACP] + H+ + NADPH => (R)-3-hydroxybutanoyl-[ACP] + NADP+ [cytoplasm]. Genes: FASN
- (MAR03611): 3(S)-hydroxy-13-cis-docosenoyl-CoA <=> H2O + trans,cis-2,13-docosadienoyl-CoA [endoplasmic reticulum]. Genes: ELOVL1
- (MAR08815): 1-phosphatidyl-1D-myo-inositol-3-phosphate + ATP => ADP + H+ + phosphatidylinositol-3,5-bisphosphate [cytoplasm]. Genes: PIP5K1A or PIP5K1B or PIP5K1C or PIP5KL1
- (MAR00675): 1-acylglycerol-LD-PE pool + ATP => ADP + H+ + 1-acylglycerol-3P pool [cytoplasm]. Genes: AGK
- (MAR02054): estrone + H+ + NADPH + O2 => 16alpha-hydroxyestrone + H2O + NADP+ [endoplasmic reticulum]. Genes: CYP2C9 or CYP2E1 or CYP3A7 or CYP19A1 or CYP1A1 or CYP1A2 or CYP1B1 or CYP2A6 or CYP2A7 or CYP2A13 or CYP2B6 or CYP2C8 or CYP2C18 or CYP2C19 or CYP2D6 or CYP2F1 or CYP2J2 or CYP2S1 or CYP2U1 or CYP3A43 or CYP3A4 or CYP3A5 or CYP4B1 or CYP4F8 or CYP4F11 or CYP4F12 or CYP4X1 or CYP4Z1
- (MAR02157): 3-oxohexanoyl-[ACP] + H+ + NADPH => D-3-hydroxyhexanoyl-[ACP] + NADP+ [cytoplasm]. Genes: FASN
- (MAR01844): AMP + glycolithocholate + H+ + PPi <=> ATP + glycine + lithocholate [cytoplasm]. Genes: BAAT
- (MAR04574): hypoxanthine + ribose-1-phosphate <=> inosine + Pi [cytoplasm]. Genes: PNP
- (MAR03315): 3-oxo-cis,cis-5,8-tetradecadienoyl-CoA + CoA => acetyl-CoA + cis,cis-3,6-dodecadienoyl-CoA [peroxisome]. Genes: MYO5B and ACAA1
- (MAR03287): 3-oxo-cis,cis-5,8-tetradecadienoyl-CoA + CoA => acetyl-CoA + cis,cis-3,6-dodecadienoyl-CoA [mitochondrion]. Genes: HADHA and HADHB and ACAA2
- (MAR02042): estradiol-17beta + H+ + NADPH + O2 => 2-hydroxyestradiol-17beta + H2O + NADP+ [cytoplasm]. Genes: CYP2C9 or CYP2E1 or CYP3A7 or CYP19A1 or CYP1A1 or CYP1A2 or CYP1B1 or CYP2A6 or CYP2A7 or CYP2A13 or CYP2B6 or CYP2C8 or CYP2C18 or CYP2C19 or CYP2D6 or CYP2F1 or CYP2J2 or CYP2S1 or CYP2U1 or CYP3A43 or CYP3A4 or CYP3A5 or CYP4B1 or CYP4F8 or CYP4F11 or CYP4F12 or CYP4X1 or CYP4Z1
- (MAR04498): [ACP] + H2O => apo-[ACP] + H+ + phosphopantetheine [cytoplasm]
- (MAR00297): 9-eicosenoic acid + ATP + CoA <=> 9-eicosenoyl-CoA + AMP + PPi [cytoplasm]. Genes: SLC27A2 or ACSL1 or ACSBG1 or ACSBG2 or ACSL3 or ACSL4 or ACSL5 or ACSL6 or MEIKIN
- (MAR04218): H2O + L-formylkynurenine => alanine + formylanthranilate + H+ [cytoplasm]. Genes: KYNU
- (MAR06968): acetyl-CoA + asparagine <=> CoA + H+ + N-acetyl-L-asparagine [mitochondrion]. Genes: NAGS
- (MAR02854): (13Z)-docosenoyl-CoA + L-carnitine <=> CoA + docosenoylcarnitine [endoplasmic reticulum]. Genes: CRAT
- (MAR03406): (13Z)-octadecenoyl-CoA + 8 CoA + 7 FAD + 8 H2O + 8 NAD+ => 9 acetyl-CoA + 7 FADH2 + 8 H+ + 8 NADH [mitochondrion]. Genes: ACADM or HSD17B10 or HADH or ACAD9 or ACADVL or ACADL or HADHA or HADHB or ECHS1 or ACAA1 or ACAA2
- (MAR07446): keratan sulfate II biosynthesis, precursor 4 + UDP-N-acetylglucosamine => H+ + keratan sulfate II biosynthesis, precursor 5 + UDP [Golgi apparatus]. Genes: B3GNT2 or B3GNT3 or B3GNT4 or B3GNT7 or B3GNT8 or B4GAT1 or QTGAL
- (MAR04421): dADP + H+ + PEP => dATP + pyruvate [cytoplasm]. Genes: PKM or PKLR
- (MAR00726): [ACP] + H+ + oleate <=> H2O + Cis-Octadec-11-Enoyl-[Acyl-Carrier Protein] (N-C18:1) [cytoplasm]. Genes: OLAH
- (MAR06540): H2O + inositol-1-phosphate => inositol + Pi [cytoplasm]. Genes: BPNT2 or IMPA1 or IMPA2
- (MAR11162): 2 H2O + Threonyl-Histidinyl-Histidine <=> 2 histidine + threonine [cytoplasm]
- (MAR01208): 3(S),12(S)-dihydroxy-5-oxo-eicosa-(8E,10E,14Z)-trienoyl-CoA + NAD+ => 3,5-dioxo-12(S)-hydroxy-eicosa-(8E,10E,14Z)-trienoyl-CoA + H+ + NADH [mitochondrion]. Genes: HADHA and HSD17B10 and HADH
- (MAR02623): CoA + pentadecanoylcarnitine <=> L-carnitine + pentadecanoyl-CoA [cytoplasm]. Genes: CPT1C or CPT1A or CPT1B
- (MAR02662): cis-vaccenoyl-CoA + L-carnitine <=> CoA + octadecenoylcarnitine(7) [mitochondrion]. Genes: CPT2 or CRAT
- (MAR04600): ATP + deoxyguanosine => ADP + dGMP + H+ [cytoplasm]. Genes: DGUOK
- (MAR11060): glycine + histidine + valine <=> 2 H2O + Glycyl-Valyl-Histidine [cytoplasm]
- (MAR02567): 15(R)-HEPE + H2O <=> 15(R)-HpEPE + 2 H+ [nucleus]
- (MAR06679): 13-cis-retinoate + UDP-glucuronate => 13-cis-retinoyl-glucuronide + UDP [cytoplasm]. Genes: UGT2A1 or UGT1A10 or UGT1A1 or UGT1A3 or UGT1A4 or UGT1A5 or UGT1A6 or UGT1A7 or UGT1A8 or UGT1A9 or UGT2A3 or UGT2B4 or UGT2B7 or UGT3A1 or UGT3A2 or UGT2B10 or UGT2B11 or UGT2B15 or UGT2B17 or UGT2B28
- (MAR00668): 1,2-diacylglycerol-LD-PI pool + H2O => 1-acylglycerol-LD-PI pool + H+ + fatty acid pool [cytoplasm]. Genes: AADAC or CEL or DAGLA or DAGLB or LIPC or LIPF or LIPG or PNLIP or PNLIPRP1 or PNLIPRP3 or LIPE or PNPLA2 or PNPLA3 or PNPLA4 or PNLIPRP2
- (MAR11150): glutamine + proline + valine <=> 2 H2O + Prolyl-Valyl-Glutamine [cytoplasm]
- (MAR00494): palmitoleoyl-CoA + sn-glycerol-3-phosphate => 1-acylglycerol-3P-palmn + CoA [cytoplasm]. Genes: GPAT2 or GPAT3 or GPAM or GPAT4
- (MAR07319): (alpha-D-mannosyl)6-beta-D-mannosyl-diacetylchitobiosyl-L-asparagine (protein) (C) + H2O => (alpha-D-mannosyl)5-beta-D-mannosyl-diacetylchitobiosyl-L-asparagine (protein) (C) + mannose [Golgi apparatus]. Genes: MAN1A1 or MAN1A2 or MAN1B1 or MAN1C1
- (MAR02613): (9E)-tetradecenoyl-CoA + L-carnitine <=> CoA + tetradecenoylcarnitine(5) [mitochondrion]. Genes: CPT2 or CRAT
- (MAR12050): glucosylceramide pool + H2O => ceramide pool + glucose [extracellular region]. Genes: GBA2
- (MAR04496): dATP + glucosamine => dADP + glucosamine-6-phosphate + H+ [cytoplasm]. Genes: HKDC1 or HK1 or HK2 or HK3
- (MAR12349): H+ + NADPH + O2 + atorvastatin-lactone => H2O + NADP+ + 2-hydroxy-atorvastatin-lactone / ortho-hydroxy-atorvastatin lactone [endoplasmic reticulum]. Genes: CYP3A4 or CYP3A5
- (MAR00374): (6Z,9Z,12Z,15Z,18Z,21Z)-tetracosahexaenoyl-CoA + H2O => (6Z,9Z,12Z,15Z,18Z,21Z)-THA + CoA + H+ [cytoplasm]. Genes: ACOT1 or ACOT2 or ACOT4 or ACOT6 or BAAT or ACOT7
- (MAR03788): arachidonate + FADH2 + O2 => 11,12-EET + FAD + H2O [endoplasmic reticulum]. Genes: CYP2C9 or CYP2E1 or CYP3A7 or CYP19A1 or CYP1A1 or CYP1A2 or CYP1B1 or CYP2A6 or CYP2A7 or CYP2A13 or CYP2B6 or CYP2C8 or CYP2C18 or CYP2D6 or CYP2F1 or CYP2J2 or CYP2S1 or CYP3A43 or CYP3A4 or CYP3A5 or CYP4B1 or CYP4F8 or CYP4F11 or CYP4F12 or CYP4X1 or CYP4Z1
- (MAR07800): ADP + GDP <=> AMP + GTP [cytoplasm]. Genes: AK5
- (MAR00562): FADH2 + Electron Transfer Flavoprotein Oxidized => FAD + Electron Transfer Flavoprotein Reduced [mitochondrion]. Genes: ETFA and ETFB
- (MAR03826): 3-carboxy-alpha-chromanol + glucuronate + H+ <=> alpha-CEHC-glucuronide + H2O [extracellular region]. Genes: KL
- (MAR11201): arginine + serine + tyrosine <=> 2 H2O + Tyrosyl-Arginyl-Serine [cytoplasm]
- (MAR00005): 1-acylglycerol-chylomicron pool + H2O => fatty acid-chylomicron pool + glycerol [cytoplasm]. Genes: ABHD12 or ABHD6 or MGLL
- (MAR12005): 3,4-dihydroxyphenylacetaldehyde + H+ + NADPH => NADP+ + 3,4-Dihydroxyphenylethanol [cytoplasm]. Genes: AKR1A1
- (MAR11736): H2O + Trans7,10-Hexadecadienoyl Coenzyme A => CoA + H+ + 7Z,10Z-Hexadecadienoic Acid [mitochondrion]. Genes: ACOT2 or ACOT7 or ACOT13 or ACOT8
- (MAR03289): (7Z)-tetradecenoyl-CoA + FAD <=> FADH2 + trans,cis-myristo-2,7-dienoyl-CoA [peroxisome]. Genes: ACOX1 or ACOX3
- (MAR02349): 3(S)-hydroxy-9-cis-eicosenoyl-CoA => H2O + trans,cis-2,9-eicosadienoyl-CoA [cytoplasm]. Genes: HACD1 or HACD2 or HACD3 or HACD4 or HIGD2A
- (MAR07362): keratan sulfate I biosynthesis, precursor 27 + UDP-N-acetylglucosamine => H+ + keratan sulfate I biosynthesis, precursor 28 + UDP [Golgi apparatus]. Genes: B3GNT2 or B3GNT3 or B3GNT4 or B3GNT7 or B3GNT8 or B4GAT1 or QTGAL
- (MAR11195): glutamine + tryptophan + tyrosine <=> 2 H2O + Tryptophanyl-Tyrosyl-Glutamine [cytoplasm]
- (MAR00068): DHAP + H2O => glycerone + Pi [cytoplasm]. Genes: ALPL or ALPP or ALPI or ALPG
- (MAR06650): retinal => 9-cis-retinal [endoplasmic reticulum]. Genes: RBP1 or RBP2
- (MAR02699): CoA + heneicosanoylcarnitine <=> heneicosanoyl-CoA + L-carnitine [cytoplasm]. Genes: CPT1C or CPT1A or CPT1B
- (MAR09489): [phosphorylase A] + 4 H2O => 2 [phosphorylase B] + 4 H+ + 4 Pi [cytoplasm]
- (MAR08383): dolichyl-phosphate-D-mannose + glucosaminyl-acylphosphatidylinositol => dolichyl-phosphate + H+ + mgacpail heparan sulfate [endoplasmic reticulum]. Genes: PIGM and PIGX
- (MAR05392): 6 ATP + 6 glutamate + THF => 6 ADP + 6 H+ + 6 Pi + THF-hexaglutamate [cytoplasm]. Genes: FPGS
- (MAR07601): 1-alkyl-2-acylglycerophosphoethanolamine + H+ + NADPH + O2 => 2 H2O + NADP+ + O-1-alk-1-enyl-2-acyl-sn-glycero-3-phosphoethanolamine [cytoplasm]
- (MAR11398): dUTP + H2O => dUMP + H+ + PPi [cytoplasm]
- (MAR04544): 4alpha-hydroxytetrahydrobiopterin <=> H2O + quinonoid dihydrobiopterin [nucleus]. Genes: PCBD2 or PCBD1
- (MAR01295): 18-COOH-LTE4 + CoA + H+ <=> H2O + omega-COOH-dinor-LTE4-CoA [peroxisome]. Genes: ACOT1 or ACOT2 or ACOT4 or ACOT6 or BAAT or ACOT7
- (MAR10068): 1D-myo-inositol-1,4,5,6-tetrakisphosphate + H2O => D-myo-inositol-1,4,5-trisphosphate + Pi [cytoplasm]
- (MAR03162): gamma-carboxyethyl-hydroxychroman + glucuronate + H+ <=> gamma-CEHC-glucuronide + H2O [extracellular region]. Genes: KL
- (MAR07104): glutathione episulfonium ion + H2O => S-(2-hydroxyethyl)glutathione [cytoplasm]
- (MAR08129): 4 H2O + pentaglutamyl-folate(DHF) => dihydrofolate + 4 glutamate [extracellular region]. Genes: GGH
- (MAR00740): AMP + phytanoyl-CoA + PPi <=> ATP + CoA + Phytanate [cytoplasm]. Genes: SLC27A2
- (MAR03704): cholesterol-ester-nanode + H2O => cholesterol + H+ + nonadecylic acid [endoplasmic reticulum]. Genes: CEL or LIPA
- (MAR00517): sn-glycerol-3-phosphate + tricosanoyl-CoA => 1-acylglycerol-3P-trico + CoA [cytoplasm]. Genes: GPAT2 or GPAT3 or GPAM or GPAT4
- (MAR00149): H+ + NADH + O2 + oleoyl-CoA => (6Z,9Z)-octadecadienoyl-CoA + 2 H2O + NAD+ [cytoplasm]. Genes: FADS2
- (MAR02633): 7-hexadecenoyl-CoA + L-carnitine <=> CoA + hexadecenoylcarnitine(9) [cytoplasm]. Genes: CPT1C or CPT1A or CPT1B
- (MAR02749): cholesterol + H+ + sulfate <=> cholesterol-sulfate + H2O [lysosome]. Genes: STS
- (MAR04115): 2-oxoglutaramate + H2O => AKG + H+ + NH3 [mitochondrion]. Genes: NIT2
- (MAR03447): trans-3-cis-8,11,14-eicosatetraenoyl-CoA => trans-2-cis,cis,cis-8,11,14-eicosatetraenoyl-CoA [mitochondrion]. Genes: ECI1 or ECI2 or ECH1
- (MAR06751): H2O + normetanephrine + O2 => 3-methoxy-4-hydroxyphenylglycolaldehyde + H+ + H2O2 + NH3 [cytoplasm]. Genes: MAOB or MAOA
- (MAR02595): 3-monoiodo-L-thyronine + H+ + sulfate <=> 3-monoiodo-L-thyronine-4-O-sulfate + H2O [Golgi apparatus]. Genes: STS
- (MAR06423): alpha-tocotrienol + monodehydroascorbate <=> alpha-tocotrienoxyl radical + ascorbate [cytoplasm]
- (MAR02879): 12,15,18,21-tetracosatetraenoylcarnitine + CoA <=> 12,15,18,21-tetracosatetraenoyl-CoA + L-carnitine [endoplasmic reticulum]. Genes: CRAT
- (MAR06427): alpha-tocotrienol + H+ + NADPH + O2 => 13-hydroxy-alpha-tocotrienol + H2O + NADP+ [endoplasmic reticulum]. Genes: CYP4F8 or CYP4F11 or CYP4F2 or CYP4F3 or CYP4F22
- (MAR12076): GD2 + H2O => GM2 + N-acetylneuraminate [extracellular region]. Genes: NEU3
- (MAR00150): H+ + NADH + O2 + 11-Octadecenoyl Coenzyme A => (6Z,9Z)-octadecadienoyl-CoA + 2 H2O + NAD+ [cytoplasm]. Genes: FADS2
- (MAR04331): AMP + H+ + propanoyl-CoA <=> CoA + propinol adenylate [cytoplasm]. Genes: ACSS2 or ACSS3 or ACSS1
- (MAR07383): 2 H2O + keratan sulfate I, degradation product 7 => keratan sulfate I, degradation product 8 + 2 N-acetylglucosamine [lysosome]. Genes: HEXA or HEXB or HEXD
- (MAR07890): ADP + dCTP <=> ATP + dCDP [mitochondrion]. Genes: AK9 or NME3 or NME6 or NME1 or NME2 or NME4 or NME5 or NME7
- (MAR00460): ATP + glycerate => 3-phospho-D-glycerate + ADP + H+ [mitochondrion]. Genes: GLYCTK
- (MAR07265): N-acetyl-D-glucosaminyldiphosphodolichol + UDP-N-acetylglucosamine => H+ + N,N-chitobiosyldiphosphodolichol + UDP [cytoplasm]. Genes: ALG13 or ALG14
- (MAR03701): cholesterol-ester-9-octa + H2O => cholesterol + elaidate + H+ [endoplasmic reticulum]. Genes: CEL or LIPA
- (MAR00526): (7Z,10Z,13Z,16Z,19Z)-docosapentaenoyl-CoA + sn-glycerol-3-phosphate => 1-acylglycerol-3P-7,10,13,16,19-docosa + CoA [cytoplasm]. Genes: GPAT2 or GPAT3 or GPAM or GPAT4
- (MAR09572): glutamate + 2 H+ + L-3-cyanoalanine => CO2 + gamma-glutamyl-3-aminopropiononitrile + H2O [extracellular region]. Genes: GGT1 or GGT2P or GGT5 or GGT6 or GGT7 or GGTLC2 or GGTLC3
- (MAR01124): 10,11-dihydro-12R-hydroxy-LTC4 + NADP+ <=> 12-oxo-c-LTB3 + H+ + NADPH [mitochondrion]. Genes: CBR1 or CBR3 or DHRS4
- (MAR04978): FAD + 4,7-Decadienoyl Coenzyme A => FADH2 + 2,4,7-Decatrienoyl Coenzyme A [mitochondrion]. Genes: ACADM
- (MAR04105): H+ + malonyl-CoA => acetyl-CoA + CO2 [cytoplasm]. Genes: MLYCD
- (MAR07554): chondroitin sulfate E (GalNAc4,6diS-GlcA), precursor 5b + PAPS => chondroitin sulfate E (GalNAc4,6diS-GlcA) proteoglycan + H+ + PAP [Golgi apparatus]
- (MAR07794): H2O + PPi => H+ + 2 Pi [nucleus]. Genes: PPA2 or PPA1 or LHPP or PRUNE1
- (MAR12175): UDP-glucuronate + Chenodeoxycholate => UDP + Chenodeoxycholic acid-24glucuronide, CDCA-24G [endoplasmic reticulum]. Genes: UGT2A1 or UGT1A3 or UGT2A3
- (MAR05991): CoA + Glutaryl Carnitine <=> glutaryl-CoA + H+ + L-carnitine [cytoplasm]. Genes: CPT1C or CPT1A or CPT1B
- (MAR04607): H2O + homocarnosine => 4-aminobutyrate + histidine [cytoplasm]. Genes: CNDP2 or CNDP1
- (MAR11482): (S)-3-hydroxy-2-methylbutyryl-CoA + H2O => CoA + H+ + 2-Methyl-3-Hydroxy-Butyrate [mitochondrion]
- (MAR06559): H2O + phosphatidylinositol-4,5-bisphosphate => 1,2-diacylglycerol-LD-PI pool + D-myo-inositol-1,4,5-trisphosphate + H+ [cytoplasm]. Genes: PLCB1 or PLCB2 or PLCB3 or PLCB4 or PLCD1 or PLCD3 or PLCD4 or PLCE1 or PLCG1 or PLCG2 or PLCH1 or PLCH2 or PLCL1 or PLCZ1 or PLCL2 or PLCXD2
- (MAR07458): H2O + keratan sulfate II (core 2-linked), degradation product 3 => H+ + keratan sulfate II (core 2-linked), degradation product 4 + sulfate [lysosome]. Genes: GNS
- (MAR03856): H+ + methylglyoxal + NADH => D-lactaldehyde + NAD+ [cytoplasm]. Genes: GRHPR
- (MAR00165): AMP + pentanoyl-CoA + PPi <=> ATP + CoA + valeric acid [cytoplasm]. Genes: ACSM1 or ACSM2A or ACSM2B or ACSM3 or ACSM4 or ACSM5
- (MAR00766): galactose + glucosylceramide pool => H2O + LacCer pool [extracellular region]. Genes: GLB1 or GLB1L or LCT
- (MAR00542): (11Z,14Z)-eicosadienoyl-CoA + sn-glycerol-3-phosphate => 1-acylglycerol-3P-11,14-eicosa + CoA [cytoplasm]. Genes: GPAT2 or GPAT3 or GPAM or GPAT4
- (MAR08626): acetyl-CoA + aspartate => CoA + H+ + N-acetyl-L-aspartate [mitochondrion]. Genes: ASPNAT
- (MAR08334): GDP-L-fucose + nLc6Cer => GDP + H+ + III3Fuc-nLc6Cer [Golgi apparatus]. Genes: FUT9
- (MAR07009): 1-naphthol + H+ + NADPH + O2 => 1,4-dihydroxynaphthalene + H2O + NADP+ [cytoplasm]
- (MAR11069): 2 H2O + Histidyl-Histidyl-Lysine <=> 2 histidine + lysine [cytoplasm]
- (MAR02051): estrone + H+ + NADPH + O2 => 4-hydroxyestrone + H2O + NADP+ [endoplasmic reticulum]. Genes: CYP3A4
- (MAR02006): 2 ATP + CO2 + H2O + NH4+ => 2 ADP + carbamoyl-phosphate + 3 H+ + Pi [mitochondrion]. Genes: CPS1
- (MAR01302): H+ + H2O + omega-COOH-tetranor-LTE3-CoA => CoA + omega-COOH-tetranor-LTE3 [peroxisome]. Genes: BAAT or ACOT8
- (MAR07952): dehydroepiandrosterone sulfate + H2O => dehydroepiandrosterone + H+ + sulfate [endoplasmic reticulum]. Genes: STS
- (MAR07036): H+ + 2 NADPH + 2 O2 + trichloroethanol => 3 H2O + 2 NADP+ + trichloroacetate [cytoplasm]. Genes: CYP2C9 or CYP3A7 or CYP1A1 or CYP1B1 or CYP2C8 or CYP2C18 or CYP2C19 or CYP3A43 or CYP3A4 or CYP3A5 or CYP3A7-CYP3A51P
- (MAR03560): cholesterol-ester-13-eicose + H2O => (13Z)-eicosenoic acid + cholesterol + H+ [lysosome]. Genes: CEL or LIPA
- (MAR04000): ATP => cAMP + PPi [cytoplasm]. Genes: NPR1 or NPR2 or GUCY2C or GUCY2D or GUCY2F or ADCY1 or ADCY2 or ADCY3 or ADCY4 or ADCY5 or ADCY6 or ADCY7 or ADCY8 or ADCY9 or ADCY10 or (GUCY1A1 and GUCY1B1) or GUCY1A2
- (MAR02698): H2O + neurotensin <=> neurotensin 1-10 + neurotensin 11-13 [mitochondrion]. Genes: NLN
- (MAR00703): 2 H+ + 2 NADPH + palmitoyl-CoA => CoA + hexadecanol + 2 NADP+ [peroxisome]. Genes: FAR1 or FAR2
- (MAR06798): 3,5,3-triiodo-L-thyronine-beta-D-glucuronoside + H+ + UDP <=> triiodothyronine + UDP-glucuronate [cytoplasm]. Genes: UGT2A1 or UGT1A10 or UGT1A1 or UGT1A3 or UGT1A4 or UGT1A5 or UGT1A6 or UGT1A7 or UGT1A8 or UGT1A9 or UGT2A3 or UGT2B4 or UGT2B7 or UGT3A1 or UGT3A2 or UGT2B10 or UGT2B11 or UGT2B15 or UGT2B17 or UGT2B28
- (MAR06587): 1-phosphatidyl-1D-myo-inositol-5-phosphate + ATP => 1-phosphatidyl-myo-inositol-3,5-bisphosphate + ADP + H+ [cytoplasm]. Genes: PIK3C3
- (MAR03621): H+ + NADPH + 3-Oxo-Cis-9-Octadecenoyl Coenzyme A <=> NADP+ + 3(S)-Hydroxy-Cis-9-Octadecenoyl Coenzyme A [endoplasmic reticulum]. Genes: ELOVL1
- (MAR03083): (2E)-tetradecenoyl-CoA + H2O => (S)-3-hydroxytetradecanoyl-CoA [peroxisome]. Genes: HADHA and EHHADH and ECI1 and ECI2
- (MAR00719): AKG + H+ + NADH => 2-hydroxyglutarate + NAD+ [cytoplasm]. Genes: PHGDH
- (MAR12839): H2O + simvastatin-acyl-glucuronide => glucuronate + H+ + simvastatin dihydroxy acid form [endoplasmic reticulum]. Genes: GUSB
- (MAR04545): 5-hydroxy-L-tryptophan + H+ => CO2 + serotonin [cytoplasm]. Genes: DDC
- (MAR03989): H2O + maltose => 2 glucose [extracellular region]. Genes: MGAM or CAPN3 or GANC or GAA
- (MAR01030): arachidonate + O2 => 12(S)-HPETE [extracellular region]. Genes: ALOX12
- (MAR02530): H+ + linolenoyl-CoA + malonyl-CoA => 3-oxoeicosa-cis,cis,cis-11,14,17-trienoyl-CoA + CO2 + CoA [cytoplasm]. Genes: ELOVL2 or ELOVL5 or ELOVL6 or ELOVL1 or ELOVL3 or ELOVL4 or ELOVL7
- (MAR03903): aspartate + ATP + glutamine + H2O => AMP + asparagine + glutamate + H+ + PPi [cytoplasm]. Genes: ASNS
- (MAR01608): 5beta-cholestane-3alpha,7alpha,12alpha,26-tetrol + NAD+ => 3alpha,7alpha,12alpha-trihydroxy-5beta-cholestan-26-al + H+ + NADH [cytoplasm]. Genes: CYP27A1
- (MAR02942): AMP + lauroyl-CoA + PPi <=> ATP + CoA + lauric acid [endoplasmic reticulum]. Genes: SLC27A2 or ACSL1 or ACSBG1 or ACSBG2 or ACSL3 or ACSL4 or ACSL5 or ACSL6 or MEIKIN
- (MAR01419): 4-hydroperoxy-H4-neuroprostane + 2 H+ <=> 4-hydroxy-E4-neuroprostane + H2O [cytoplasm]
- (MAR03329): 3-oxo-hexacosenoyl-CoA + CoA => (15Z)-tetracosenoyl-CoA + acetyl-CoA [peroxisome]. Genes: MYO5B and ACAA1
- (MAR07235): H2O + heparan sulfate, degradation product 9 => glucuronate + heparan sulfate, degradation product 10 [lysosome]. Genes: GUSB or KL
- (MAR09945): H2O + 1-Timnodnoyl-Cholesterol, Cholesterol-Ester (20:5, Delta 5,8,11,14,17) => cholesterol + EPA + H+ [lysosome]. Genes: CEL or LIPA
- (MAR01182): 6(R)-hydroxy-tetradeca-(2E,8Z)-dienoate + H2O => 3(S),6(R)-dihydroxy-tetradec-(8Z)-enoate [mitochondrion]. Genes: HADHA and ECHS1 and EHHADH
- (MAR08740): 5-methyl-THF + dihydrobiopterin => 5,10-methylene-THF + H+ + tetrahydrobiopterin [cytoplasm]
- (MAR03847): acetyl-CoA + glycine <=> CoA + L-2-amino-3-oxobutanoic acid [mitochondrion]. Genes: GCAT
- (MAR05234): 2 apoA1 + 20 cholesterol + 160 cholesterol-ester pool + 30 H+ + 90 PC-LD pool + 25 PE-LD pool + 30 PS-LD pool + 75 SM pool => HDL [endoplasmic reticulum]
- (MAR01171): 3-oxo-10(R)-hydroxy-octadeca-(6E,8E,12Z)-trienoyl-CoA + H2O => 3-oxo-10(R)-hydroxy-octadeca-(6E,8E,12Z)-trienoate + CoA + H+ [peroxisome]. Genes: ACOT1 or ACOT2 or ACOT4 or ACOT6 or BAAT or ACOT7
- (MAR12808): 4 CoA + 2 H2O + 4 NAD+ + NADPH + 2 O2 + fluvastatin-CoA form => 4 acetyl-CoA + 3 H+ + 2 H2O2 + 4 NADH + NADP+ + des-isoproylpropionic-acid-fluvastatin-CoA [peroxisome]. Genes: ACOX1 or EHHADH or ACAA1 or HSD17B4 or CYP2C9
- (MAR00508): (13Z)-eicosenoyl-CoA + sn-glycerol-3-phosphate => 1-acylglycerol-3P-13-eicose + CoA [cytoplasm]. Genes: GPAT2 or GPAT3 or GPAM or GPAT4
- (MAR10116): H+ + 5-Hydroxy-2-oxo-4-ureido-2,5-dihydro-1H-imidazole-5-carboxylate => allantoin + CO2 [cytoplasm]. Genes: URAD
- (MAR01552): 5alpha-cholesta-8-en-3-one + H+ + NADPH => cholestenol + NADP+ [cytoplasm]. Genes: HSD17B7
- (MAR04752): coproporphyrinogen III + 2 H+ + O2 => 2 CO2 + 2 H2O + protoporphyrinogen IX [cytoplasm]. Genes: CPOX
- (MAR03364): O2 + palmitoleoyl-CoA => H2O2 + trans,cis-hexadeca-2,9-dienoyl-CoA [peroxisome]. Genes: ACOX1 or ACOX3
- (MAR00101/MAR02199): 14-demethyllanosterol + NADP+ <=> 4,4-dimethyl-5alpha-cholesta-8,14,24-trien-3beta-ol + H+ + NADPH [endoplasmic reticulum]. Genes: TM7SF2
- (MAR07195): glycocholate + Psyllium => Psillium-Glycocholic Acid Complex [extracellular region]
- (MAR02117): H+ + NADPH + O2 + vitamin D3 => calcidiol + H2O + NADP+ [mitochondrion]. Genes: CYP2E1 or CYP27A1
- (MAR03890): ATP + glutamate + NH3 => ADP + glutamine + Pi [cytoplasm]. Genes: GLUL or LGSN
- (MAR08348): D-glucurono-6,3-lactone + H+ + NADPH <=> L-gulono-1,4-lactone + NADP+ [cytoplasm]
- (MAR07249): H2O + heparan sulfate, degradation product 23 => H+ + heparan sulfate, degradation product 24 + sulfate [lysosome]
- (MAR00906): nLc6Cer + UDP-N-acetylglucosamine => G00077 + H+ + UDP [cytoplasm]. Genes: GCNT2
- (MAR02781): 1-phosphatidyl-1D-myo-inositol-5-phosphate + Pi <=> H2O + phosphatidylinositol-4,5-bisphosphate [mitochondrion]. Genes: OXSM
- (MAR08501): H+ + methylglyoxal + NADPH => D-lactaldehyde + NADP+ [cytoplasm]. Genes: GRHPR
- (MAR00886): G00057 + GDP-L-fucose => GDP + H+ + type III H glycolipid [cytoplasm]. Genes: FUT1 or FUT2
- (MAR05339): acetate + S-[2-carboxy-1-(1H-imidazol-4-yl)ethyl]-L-cysteine <=> H2O + N-acetyl-S-[2-carboxy-1-(1H-imidazol-4-yl)ethyl]-L-cysteine [cytoplasm]. Genes: ACER3 or NAAA or ACY3 or MACROD1 or MACROD2 or NTAN1 or NTAQ1 or OARD1 or SIRT1 or SIRT2 or SIRT3 or SIRT5 or SIRT6 or SIRT7
- (MAR07041): bromobenzene-3,4-oxide + GSH + H+ => 3,4-dihydro-3-hydroxy-4-S-glutathionyl bromobenzene [cytoplasm]. Genes: GSTA1 or GSTA3 or GSTT2 or GSTA2 or GSTA4 or GSTA5 or GSTK1 or GSTM1 or GSTM2 or GSTM3 or GSTM4 or GSTM5 or GSTO1 or GSTO2 or GSTP1 or MGST1 or MGST2 or MGST3
- (MAR11096): arginine + leucine + tryptophan <=> 2 H2O + Leucyl-Tryptophanyl-Arginine [cytoplasm]
- (MAR00591): 1-acylglycerol-3P pool + acyl-CoA pool => CoA + phosphatidate-LD-PS pool [cytoplasm]. Genes: ABHD5 or LCLAT1 or MBOAT2 or AGPAT1 or AGPAT2 or AGPAT3 or AGPAT4 or AGPAT5 or MBOAT1
- (MAR01710): 3alpha,7alpha-dihydroxy-24-oxo-5beta-cholestanoyl coa + CoA => chenodeoxycholoyl-CoA + propanoyl-CoA [peroxisome]. Genes: ACAA1 or MYO5B or SCP2
- (MAR00884): IV2Fuc-nLc4Cer + UDP-N-acetyl-D-galactosamine => H+ + type II A antigen + UDP [cytoplasm]. Genes: ABO
- (MAR12318): H+ + NADPH + O2 + 4-OH-midazolam => 1,4-Dihydroxy-midazolam + H2O + NADP+ [endoplasmic reticulum]. Genes: CYP3A4 or CYP3A5
- (MAR04169): GTP + H2O => formamidopyrimidine nucleoside triphosphate [cytoplasm]. Genes: GCH1
- (MAR01427): 13-hydroperoxy-H4-neuroprostane + 2 H+ <=> 13-hydroxy-D4-neuroprostane + H2O [cytoplasm]
- (MAR11134): 2 H2O + Phenylalanyl-Tyrosinyl-Lysine <=> lysine + phenylalanine + tyrosine [cytoplasm]
- (MAR06643): retinol => 9-cis-retinol [cytoplasm]. Genes: RBP1 or RBP2
- (MAR02362): 3-oxo-eicosadienoyl-CoA + H+ + NADPH => 3(S)-hydroxy-3-oxo-eicosadienoyl-CoA + NADP+ [cytoplasm]. Genes: HSD17B12
- (MAR00647): ethanolamine => acetaldehyde + H+ + NH3 [cytoplasm]
- (MAR07869): dADP + UDP <=> dATP + UMP [cytoplasm]. Genes: CMPK1
- (MAR01300): 16(S)-hydroxy-18-oxo-18-CoA-LTE4 + NAD+ => 16,18-oxo-18-CoA-dinor-LTE4 + H+ + NADH [peroxisome]. Genes: HSD17B4 and EHHADH and ACAA1
- (MAR04269): ATP + NAD+ => ADP + H+ + NADP+ [cytoplasm]. Genes: NADK or NADK2
- (MAR02177): H2O + tetradecanoyl-[ACP] => [ACP] + H+ + myristic acid [cytoplasm]. Genes: FASN or OLAH
- (MAR03330): (15Z)-tetracosenoyl-CoA + O2 => H2O2 + trans,cis-2,15-tetracosadienoyl-CoA [peroxisome]. Genes: ACOX1 or ACOX3
- (MAR01327): NADP+ + prostaglandin F2alpha => H+ + NADPH + prostaglandin E2 [cytoplasm]. Genes: AKR1C3 or CBR1 or CBR3 or DHRS4
- (MAR02675): CoA + nonadecanoylcarnitine <=> L-carnitine + nonadecanoyl-CoA [cytoplasm]. Genes: CPT1C or CPT1A or CPT1B
- (MAR12567): NADP+ + Gliclazide => H+ + NADPH + dehydro-gliclazide [cytoplasm]
- (MAR03113): 3-hydroxyeicosanoyl-CoA + NAD+ => 3-oxoeicosanoyl-CoA + H+ + NADH [mitochondrion]. Genes: HADHA and HSD17B10 and HADH
- (MAR12036): H2O + Ganglioside Gm1 => galactose + GM2 [lysosome]. Genes: GLB1 or GALNS or CTSA or NEU1 or GM2A or PSAP
- (MAR08063): 2 3-sulfinoalanine + 2 H+ + O2 => 2 L-cysteate [cytoplasm]
- (MAR00015): NEFA blood pool in => 0.0048 (10Z)-heptadecenoic acid + 0.0016 (11Z,14Z)-eicosadienoic acid + 0.0016 (11Z,14Z,17Z)-eicosatrienoic acid + 0.0001 (13Z)-eicosenoic acid + 0.0001 (13Z)-octadecenoic acid + 0.0001 (13Z,16Z)-docosadienoic acid + 0.0001 (4Z,7Z,10Z,13Z,16Z)-DPA + 0.0001 (6Z,9Z)-octadecadienoic acid + 0.0001 (6Z,9Z,12Z,15Z,18Z)-TPA + 0.0001 (6Z,9Z,12Z,15Z,18Z,21Z)-THA + 0.0001 (7Z)-octadecenoic acid + 0.0001 (7Z)-tetradecenoic acid + 0.0001 (9E)-tetradecenoic acid + 0.0001 (9Z,12Z,15Z,18Z)-TTA + 0.0001 (9Z,12Z,15Z,18Z,21Z)-TPA + 0.0001 10,13,16,19-docosatetraenoic acid + 0.0001 10,13,16-docosatriynoic acid + 0.0001 12,15,18,21-tetracosatetraenoic acid + 0.0001 13,16,19-docosatrienoic acid + 0.0001 7-palmitoleic acid + 0.0001 8,11-eicosadienoic acid + 0.0001 9-eicosenoic acid + 0.0001 9-heptadecylenic acid + 0.0017 adrenic acid + 0.0137 arachidonate + 0.0007 behenic acid + 0.0005 cerotic acid + 0.0001 cis-cetoleic acid + 0.0002 cis-erucic acid + 0.0001 cis-gondoic acid + 0.0001 cis-vaccenic acid + 0.0046 DHA + 0.0025 dihomo-gamma-linolenate + 0.0019 DPA + 0.0011 eicosanoate + 0.0001 elaidate + 0.002 EPA + 0.0048 gamma-linolenate + 0.0001 henicosanoic acid + 0.0034 lauric acid + 0.0012 lignocerate + 0.071 linoleate + 0.0005 linolenate + 0.0056 margaric acid + 0.0005 mead acid + 0.0283 myristic acid + 0.0003 nervonic acid + 0.0001 nonadecylic acid + 0.3746 oleate + 0.0001 omega-3-arachidonic acid + 0.2949 palmitate + 0.0686 palmitolate + 0.003 pentadecylic acid + 0.0001 physeteric acid + 0.1031 stearate + 0.0001 stearidonic acid + 0.0002 tricosanoic acid + 0.0001 tridecylic acid + 0.0001 ximenic acid [extracellular region]
- (MAR04633): ATP + deoxyadenosine => ADP + dAMP + H+ [cytoplasm]. Genes: ADA
- (MAR04523): dihydrobiopterin + H+ + NADPH <=> NADP+ + tetrahydrobiopterin [cytoplasm]. Genes: QDPR
- (MAR02523): (2E)-octadecenoyl-CoA + H2O <=> 3-hydroxyoctadecanoyl-CoA [nucleus]. Genes: HIRIP3
- (MAR09951): H2O + sn-glycerol-3-PC => choline + H+ + Glycerol 2-Phosphate [cytoplasm]. Genes: GPCPD1
- (MAR07267): beta-D-mannosyldiacetylchitobiosyldiphosphodolichol + GDP-mannose => alpha-D-mannosyl-beta-D-mannosyl-diacetylchitobiosyldiphosphodolichol + GDP + H+ [cytoplasm]. Genes: ALG2
- (MAR03891): 5(S)-HETE + H+ + NADPH + O2 => 20-hydroxy-5S-HETE + H2O + NADP+ [endoplasmic reticulum]. Genes: CYP4F2 or CYP4F3 or CYP4F22
- (MAR00800): 5 CoA + gamma-linolenoyl-CoA + 5 H2O + 5 NAD+ + 2 O2 => 5 acetyl-CoA + 5 H+ + 2 H2O2 + 5 NADH + octanoyl-CoA [peroxisome]. Genes: (ACOX1 and HSD17B4 and ACAA1) or (ACOX1 and EHHADH and ACAA1)
- (MAR06482): 13-carboxy-alpha-tocopherol + ATP + CoA + 2 H2O + NAD+ + O2 => 11-carboxy-alpha-chromanol + AMP + 2 H+ + H2O2 + NADH + PPi + propanoyl-CoA [mitochondrion]
- (MAR07236): H2O + heparan sulfate, degradation product 10 => H+ + heparan sulfate, degradation product 11 + sulfate [lysosome]
- (MAR03470): (4Z,7Z,10Z)-hexadecatrienoyl-CoA + O2 => (2E,4Z,7Z,10Z)-hexadecatetraenoyl-CoA + H2O2 [peroxisome]. Genes: ACOX1 or ACOX3
- (MAR01816): 5,6-dihydroxyindole-2-carboxylate => Melanin [cytoplasm]. Genes: TYRP1
- (MAR08762): DHAP + glyceraldehyde <=> D-tagatose-6-phosphate [cytoplasm]. Genes: ALDOA or ALDOB or ALDOC or LOC112694756
- (MAR01458): 3alpha,7alpha,12alpha-trihydroxy-5beta-cholest-24-enoyl-CoA + H+ + NADPH + O2 => 3alpha,7alpha,12alpha-trihydroxy-5beta-24-oxocholestanoyl-CoA + H2O + NADP+ [peroxisome]. Genes: HSD17B4
- (MAR04459): ATP + H+ + propanoate => PPi + propinol adenylate [cytoplasm]. Genes: ACSS2 or ACSS3 or ACSS1
- (MAR03054): (9Z,12Z,15Z,18Z,21Z)-tetracosapentaenoyl-CoA + 11 CoA + 11 H2O + 11 NAD+ + 6 O2 => 12 acetyl-CoA + 11 H+ + 6 H2O2 + 11 NADH [peroxisome]
- (MAR01228): 12-keto-LTB4 + H+ + NADH => 10,11-dihydro-12-oxo-LTB4 + NAD+ [cytoplasm]. Genes: HSD17B12 or PTGR1 or TECRL
- (MAR00924): D-galactosyl-N-acylsphingosine + UDP-galactose => digalactosylceramide + H+ + UDP [cytoplasm]. Genes: A4GNT or B3GALNT2 or B3GLCT or B3GNT2 or B3GNT3 or B3GNT4 or B3GNT5 or B3GNT6 or B3GNT7 or B3GNT8 or B3GNT9 or B3GALT1 or B3GALT2 or B4GALNT2 or B4GALNT3 or B4GALNT4 or B4GALT1 or B4GALT2 or B4GALT3 or B4GALT4 or B4GALT5 or B4GALT6 or B4GALT7 or POFUT3 or POFUT4 or FUT4 or FUT7 or FUT9 or GALNT7 or GBGT1 or GCNT7 or GLT6D1 or GLT8D1 or GLT8D2 or GALNTL5 or MGAT4D or MGAT5B or OGT or POGLUT1 or PIGB or PIGM or PIGZ or POMGNT1 or STT3A or STT3B or UGGT1 or UGGT2 or B3GALT5 or PIGV or ALG1L2 or ALG1L1P or QTGAL
- (MAR12061): GM2 + H2O => GM3 + N-acetylgalactosamine [lysosome]. Genes: HEXA and HEXB and GM2A
- (MAR08136): H2O + hexaglutamyl-folate(DHF) => glutamate + pentaglutamyl-folate(DHF) [lysosome]. Genes: GGH
- (MAR00205): (7Z,10Z,13Z,16Z)-docosatetraenoyl-CoA + H+ + NADH + O2 => (4Z,7Z,10Z,13Z,16Z)-docosapentaenoyl-CoA + 2 H2O + NAD+ [peroxisome]
- (MAR04831): 3-ketolactose + H+ + NADH <=> lactose + NAD+ [extracellular region]
- (MAR06961): H2O + N1-acetylspermidine + O2 => acetamidopropanal + H2O2 + putrescine [cytoplasm]. Genes: PAOX or SMOX
- (MAR07487): H2O + keratan sulfate II (core 4-linked), degradation product 3 => H+ + keratan sulfate II (core 4-linked), degradation product 4 + sulfate [lysosome]. Genes: GNS
- (MAR03111): eicosanoyl-CoA + FAD => (2E)-eicosenoyl-CoA + FADH2 [mitochondrion]. Genes: ACADM or ACAD9 or ACADVL or ACADL
- (MAR03726): cholesterol-ester-6,9,12,15,18,21-tetra + H2O => (6Z,9Z,12Z,15Z,18Z,21Z)-THA + cholesterol + H+ [endoplasmic reticulum]. Genes: CEL or LIPA
- (MAR08098): L-erythro-4-hydroxyglutamate + OAA => 4-hydroxy-2-oxoglutarate + aspartate [mitochondrion]. Genes: GOT2
- (MAR01061): H+ + hepoxilin A3 + NADPH + O2 => 20-OH-hepoxilin A3 + H2O + NADP+ [endoplasmic reticulum]. Genes: CYP4F8 or CYP4F11 or CYP4F2 or CYP4F3 or CYP4F22
- (MAR06613): dADP + dTDP <=> dATP + dTMP [nucleus]. Genes: DTYMK
- (MAR03977): H2O + PPi => H+ + 2 Pi [cytoplasm]. Genes: PPA2 or PPA1 or LHPP or PRUNE1
- (MAR05300): O2 + 4,7,10,13-Hexadecatetraenoyl Coenzyme A => H2O2 + 2,4,7,10,13-Hexadecapentaenoyl Coenzyme A [peroxisome]. Genes: ACOX1
- (MAR01771): 5beta-cholestan-7alpha,27-diol-3-one + H+ + NADPH => 5beta-cholestane-3alpha,7alpha,26-triol + NADP+ [cytoplasm]. Genes: AKR1C4
- (MAR10064): 0.0043 (S)-dihydroorotate + 0.0014 2,3-bisphospho-D-glycerate + 0.0022 3-phospho-D-glycerate + 0.0025 3-phosphoserine + 0.0002 acetyl-CoA + 0.0033 ADP + 0.0046 AKG + 0.0404 alanine + 0.0002 AMP + 0.0015 arginine + 0.0012 asparagine + 0.0865 aspartate + 0.0271 ATP + 0.0034 citrate + 0.0234 CoA + 0.0052 CTP + 0.0005 cysteine + 0.0001 dAMP + 0.0002 dCMP + 0.0094 DHAP + 0.0088 fructose-1,6-bisphosphate + 0.0006 fructose-6-phosphate + 0.0028 fumarate + 0.0008 GAP + 0.0002 GDP + 0.0039 glucose-6-phosphate + 0.3694 glutamate + 0.0998 glutamine + 0.0215 glycine + 0.0001 GMP + 0.0179 GSH + 0.0001 GSSG + 0.0039 GTP + 0.0024 histidine + 0.0002 isocitrate + 0.0102 isoleucine + 0.0102 leucine + 0.0029 lysine + 0.0081 malate + 0.0037 methionine + 0.0029 NAD+ + 0.0004 NADH + 0.0002 NADP+ + 0.0004 NADPH + 0.0049 phenylalanine + 0.0102 phenylpyruvate + 0.0071 proline + 0.034 pyruvate + 0.0002 ribose-5-phosphate + 0.0282 serine + 0.0388 threonine + 0.001 tryptophan + 0.0054 tyrosine + 0.0008 UDP + 0.0088 UDP-glucose + 0.0006 UDP-glucuronate + 0.052 UDP-N-acetylglucosamine + 0.0102 UTP + 0.0088 valine => biomass + metabolite_pool_biomass [cytoplasm]
- (MAR03116): (2E)-octadecenoyl-CoA + H2O => 3-hydroxyoctadecanoyl-CoA [mitochondrion]. Genes: HADHA and ECHS1 and EHHADH
- (MAR00154): H2O + propanoyl-CoA => CoA + H+ + propanoate [cytoplasm]. Genes: ACOT1 or ACOT2 or ACOT4 or ACOT6 or BAAT or ACOT7 or ACOT9
- (MAR12767): H+ + NADPH + O2 + Losartan => H2O + NADP+ + Losartan-M5 [endoplasmic reticulum]. Genes: CYP2C9 or CYP3A4

Group: reactions without an EC number (part 4 of 27)
